Organism: Escherichia coli O83:H1 str. NRG 857C. Proteins placed by automatic annotation (unreviewed entries).

Sub-pathway: D-glucose from alpha,alpha-trehalose
Step 1 of 1: alpha,alpha-trehalase (EC 3.2.1.28). Genes: treF (NRG857_17485, A0A0H3EN38)
  alpha,alpha-trehalose + H2O = alpha-D-glucose + beta-D-glucose [RHEA:32675]

Pathway: trehalose degradation (glycan degradation) in Escherichia coli O83:H1 str. NRG 857C.
